Adenosylcobalamin biosynthesis in Butyricimonas faecihominis

Class: Cofactor biosynthesis. Proteins placed by automatic annotation (unreviewed entries).

Sub-pathway: cob(II)yrinate a,c-diamide from sirohydrochlorin (anaerobic route)
Step 6 of 10: cobalt-precorrin-5B (C(1))-methyltransferase (EC 2.1.1.195). Genes: cbiD (GGR14_003300, A0A7W6HYS8)
  Co-precorrin-5B + S-adenosyl-L-methionine = Co-precorrin-6A + S-adenosyl-L-homocysteine [RHEA:26285]
Step 10 of 10: cobyrinate a,c-diamide synthase (glutamine-hydrolyzing) (EC 6.3.5.11). Genes: cbiA (GGR14_003283, A0A7W6MZY2)
  cob(II)yrinate + 2 L-glutamine + 2 ATP + 2 H2O = cob(II)yrinate a,c diamide + 2 L-glutamate + 2 ADP + 2 phosphate + 2 H(+) [RHEA:26289]

Sub-pathway: adenosylcobalamin from cob(II)yrinate a,c-diamide
Step 2 of 7: corrinoid adenosyltransferase (EC 2.5.1.17). Genes: GGR14_003278 (A0A7W6HYQ5)
  2 cob(II)yrinate a,c diamide + reduced [electron-transfer flavoprotein] + 2 ATP = 2 adenosylcob(III)yrinate a,c-diamide + 2 triphosphate + oxidized [electron-transfer flavoprotein] + 3 H(+) [RHEA:11528]
  2 cob(II)alamin + reduced [electron-transfer flavoprotein] + 2 ATP = 2 adenosylcob(III)alamin + 2 triphosphate + oxidized [electron-transfer flavoprotein] + 3 H(+) [RHEA:28671]
Step 2 of 7: corrinoid adenosyltransferase (EC 2.5.1.17). Genes: GGR14_001073 (A0A7W6HUP8)
  2 cob(II)alamin + reduced [electron-transfer flavoprotein] + 2 ATP = 2 adenosylcob(III)alamin + 2 triphosphate + oxidized [electron-transfer flavoprotein] + 3 H(+) [RHEA:28671]
  2 cob(II)yrinate a,c diamide + reduced [electron-transfer flavoprotein] + 2 ATP = 2 adenosylcob(III)yrinate a,c-diamide + 2 triphosphate + oxidized [electron-transfer flavoprotein] + 3 H(+) [RHEA:11528]
Step 5 of 7: adenosylcobinamide-phosphate guanylyltransferase (EC 2.7.7.62); adenosylcobinamide kinase (EC 2.7.1.156). Genes: GGR14_003276 (A0A7W6HZZ0)
  adenosylcob(III)inamide phosphate + GTP + H(+) = adenosylcob(III)inamide-GDP + diphosphate [RHEA:22712]
  adenosylcob(III)inamide + ATP = adenosylcob(III)inamide phosphate + ADP + H(+) [RHEA:15769]
  adenosylcob(III)inamide + GTP = adenosylcob(III)inamide phosphate + GDP + H(+) [RHEA:15765]
Step 7 of 7: adenosylcobinamide-GDP ribazoletransferase (EC 2.7.8.26). Genes: cobS (GGR14_003273, A0A7W6HYT6)
  alpha-ribazole + adenosylcob(III)inamide-GDP = adenosylcob(III)alamin + GMP + H(+) [RHEA:16049]
  alpha-ribazole 5'-phosphate + adenosylcob(III)inamide-GDP = adenosylcob(III)alamin 5'-phosphate + GMP + H(+) [RHEA:23560]

Not placed at a step:
Other members. Genes: GGR14_003293 (A0A7W6HYR1), GGR14_003295 (A0A7W6HZX1), GGR14_003306 (A0A7W6I008), cobQ (GGR14_003279, A0A7W6MZS2), cobD (GGR14_003281, A0A7W6MZW4)
